Organism: Nitrospirillum viridazoti CBAmc. Proteins placed by automatic annotation (unreviewed entries).

Sub-pathway: succinyl-CoA from propanoyl-CoA
Step 1 of 3: propionyl-CoA carboxylase (EC 6.4.1.3). Genes: Y958_17720 (A0A248JW49)
  propanoyl-CoA + hydrogencarbonate + ATP = (S)-methylmalonyl-CoA + ADP + phosphate + H(+) [RHEA:23720]

Pathway: propanoyl-CoA degradation (metabolic intermediate metabolism) in Nitrospirillum viridazoti CBAmc.
